Pathway: Valine, leucine and isoleucine degradation - Mesorhizobium japonicum MAFF 303099
KEGG pathway mlo00280
Organism: Mesorhizobium japonicum MAFF 303099 (Prokaryotes > Bacteria > Alphaproteobacteria > Mesorhizobium)
Projected from a reference pathway through KEGG orthologs, so not all of it need apply to this organism.
Class: Metabolism > Amino acid metabolism

## Propanoyl-CoA metabolism, propanoyl-CoA => succinyl-CoA (module M00741, complete in this genome)
Step 1: Propanoyl-CoA => (S)-Methylmalonyl-CoA. ATP + Propanoyl-CoA + HCO3- <=> ADP + Orthophosphate + (S)-Methylmalonyl-CoA (R01859, EC 6.4.1.3). Catalysed by propionyl-CoA carboxylase alpha subunit: mll0871; propionyl-CoA carboxylase beta subunit: mll0348.
Step 2: (S)-Methylmalonyl-CoA <=> (R)-Methylmalonyl-CoA. (R)-Methylmalonyl-CoA <=> (S)-Methylmalonyl-CoA (R02765, EC 5.1.99.1). Catalysed by methylmalonyl-CoA/ethylmalonyl-CoA epimerase: mll1346.
Step 3: (R)-Methylmalonyl-CoA <=> Succinyl-CoA (R00833, EC 5.4.99.2). Catalysed by methylmalonyl-CoA mutase: mll7619, mll7621.

## Leucine degradation, leucine => acetoacetate + acetyl-CoA (module M00036, partly present)
Step 1: L-Leucine <=> 4-Methyl-2-oxopentanoate. L-Leucine + 2-Oxoglutarate <=> 4-Methyl-2-oxopentanoate + L-Glutamate (R01090, EC 2.6.1.42). Catalysed by branched-chain amino acid aminotransferase: mll2664, mlr7635.
Step 2: 4-Methyl-2-oxopentanoate + Enzyme N6-(lipoyl)lysine => [Dihydrolipoyllysine-residue (2-methylpropanoyl)transferase] S-(3-methylbutanoyl)dihydrolipoyllysine. 4-Methyl-2-oxopentanoate + Thiamin diphosphate <=> 3-Methyl-1-hydroxybutyl-ThPP + CO2 (R07601, EC 1.2.4.4). Catalysed by 2-oxoisovalerate dehydrogenase E1 component subunit alpha: mll4473; 2-oxoisovalerate dehydrogenase E1 component subunit beta: mll4472. Then: 3-Methyl-1-hydroxybutyl-ThPP + Enzyme N6-(lipoyl)lysine <=> [Dihydrolipoyllysine-residue (2-methylpropanoyl)transferase] S-(3-methylbutanoyl)dihydrolipoyllysine + Thiamin diphosphate (R07602, EC 1.2.4.4). Catalysed by 2-oxoisovalerate dehydrogenase E1 component subunit alpha: mll4473; 2-oxoisovalerate dehydrogenase E1 component subunit beta: mll4472.
Step 3: [Dihydrolipoyllysine-residue (2-methylpropanoyl)transferase] S-(3-methylbutanoyl)dihydrolipoyllysine => 3-Methylbutanoyl-CoA + Enzyme N6-(dihydrolipoyl)lysine. 3-Methylbutanoyl-CoA + Enzyme N6-(dihydrolipoyl)lysine <=> CoA + [Dihydrolipoyllysine-residue (2-methylpropanoyl)transferase] S-(3-methylbutanoyl)dihydrolipoyllysine (R04097, EC 2.3.1.168). Catalysed by 2-oxoisovalerate dehydrogenase E2 component (dihydrolipoyl transacylase): mll4471.
Step 4: Enzyme N6-(dihydrolipoyl)lysine => Enzyme N6-(lipoyl)lysine. Enzyme N6-(dihydrolipoyl)lysine + NAD+ <=> Enzyme N6-(lipoyl)lysine + NADH + H+ (R07618, EC 1.8.1.4). Catalysed by dihydrolipoyl dehydrogenase: mll4296, mll4470, mlr0388.
Step 5: From the product of step 3: 3-Methylbutanoyl-CoA => 3-Methylcrotonyl-CoA. 3-Methylbutanoyl-CoA + FAD <=> 3-Methylcrotonyl-CoA + FADH2 (R04095, EC 1.3.8.4, 1.3.8.7). Catalysed by acyl-CoA dehydrogenase: mll3094, mlr5042; isovaleryl-CoA dehydrogenase: mll7732.
Step 6: 3-Methylcrotonyl-CoA => 3-Methylglutaconyl-CoA. ATP + 3-Methylcrotonyl-CoA + HCO3- <=> ADP + Orthophosphate + 3-Methylglutaconyl-CoA (R04138, EC 6.4.1.4). Catalysed by 3-methylcrotonyl-CoA carboxylase alpha subunit: mll6011, mll7727; 3-methylcrotonyl-CoA carboxylase beta subunit: mll6012, mll7731.
Step 7: 3-Methylglutaconyl-CoA <=> (S)-3-Hydroxy-3-methylglutaryl-CoA. Reaction R02085. No gene is listed for this step.
Step 8: (S)-3-Hydroxy-3-methylglutaryl-CoA => Acetoacetate. Reaction R01360. No gene is listed for this step.

## Further reactions
* 3-Methyl-2-oxobutanoic acid + Thiamin diphosphate => 2-Methyl-1-hydroxypropyl-ThPP. 3-Methyl-2-oxobutanoic acid + Thiamin diphosphate <=> 2-Methyl-1-hydroxypropyl-ThPP + CO2 (R07599, EC 1.2.4.4). Catalysed by 2-oxoisovalerate dehydrogenase E1 component subunit alpha: mll4473; 2-oxoisovalerate dehydrogenase E1 component subunit beta: mll4472.
* 2-Methyl-1-hydroxypropyl-ThPP + Enzyme N6-(lipoyl)lysine <=> [Dihydrolipoyllysine-residue (2-methylpropanoyl)transferase] S-(2-methylpropanoyl)dihydrolipoyllysine + Thiamin diphosphate (R07600, EC 1.2.4.4). Catalysed by 2-oxoisovalerate dehydrogenase E1 component subunit alpha: mll4473; 2-oxoisovalerate dehydrogenase E1 component subunit beta: mll4472.
* (S)-3-Methyl-2-oxopentanoic acid + Thiamin diphosphate => 2-Methyl-1-hydroxybutyl-ThPP. (S)-3-Methyl-2-oxopentanoic acid + Thiamin diphosphate <=> 2-Methyl-1-hydroxybutyl-ThPP + CO2 (R07603, EC 1.2.4.4). Catalysed by 2-oxoisovalerate dehydrogenase E1 component subunit alpha: mll4473; 2-oxoisovalerate dehydrogenase E1 component subunit beta: mll4472.
* Enzyme N6-(lipoyl)lysine + 2-Methyl-1-hydroxybutyl-ThPP => [Dihydrolipoyllysine-residue (2-methylpropanoyl)transferase] S-(2-methylbutanoyl)dihydrolipoyllysine + Thiamin diphosphate. 2-Methyl-1-hydroxybutyl-ThPP + Enzyme N6-(lipoyl)lysine <=> [Dihydrolipoyllysine-residue (2-methylpropanoyl)transferase] S-(2-methylbutanoyl)dihydrolipoyllysine + Thiamin diphosphate (R07604, EC 1.2.4.4). Catalysed by 2-oxoisovalerate dehydrogenase E1 component subunit alpha: mll4473; 2-oxoisovalerate dehydrogenase E1 component subunit beta: mll4472.
* [Dihydrolipoyllysine-residue (2-methylpropanoyl)transferase] S-(2-methylbutanoyl)dihydrolipoyllysine => (S)-2-Methylbutanoyl-CoA + Enzyme N6-(dihydrolipoyl)lysine. (S)-2-Methylbutanoyl-CoA + Enzyme N6-(dihydrolipoyl)lysine <=> CoA + [Dihydrolipoyllysine-residue (2-methylpropanoyl)transferase] S-(2-methylbutanoyl)dihydrolipoyllysine (R03174, EC 2.3.1.168). Catalysed by 2-oxoisovalerate dehydrogenase E2 component (dihydrolipoyl transacylase): mll4471.
* (S)-2-Methylbutanoyl-CoA => 2-Methylbut-2-enoyl-CoA. (S)-2-Methylbutanoyl-CoA + Acceptor <=> 2-Methylbut-2-enoyl-CoA + Reduced acceptor (R03172, EC 1.3.8.7). Catalysed by acyl-CoA dehydrogenase: mll3094, mlr5042.
* 2-Methylbut-2-enoyl-CoA => (2S,3S)-3-Hydroxy-2-methylbutanoyl-CoA. (2S,3S)-3-Hydroxy-2-methylbutanoyl-CoA <=> 2-Methylbut-2-enoyl-CoA + H2O (R04204, EC 4.2.1.17). Catalysed by enoyl-CoA hydratase: mll5584; 3-hydroxyacyl-CoA dehydrogenase / enoyl-CoA hydratase / 3-hydroxybutyryl-CoA epimerase: mlr5629.
* (2S,3S)-3-Hydroxy-2-methylbutanoyl-CoA <=> 2-Methylacetoacetyl-CoA. (2S,3S)-3-Hydroxy-2-methylbutanoyl-CoA + NAD+ <=> 2-Methylacetoacetyl-CoA + NADH + H+ (R04203, EC 1.1.1.35). Catalysed by 3-hydroxyacyl-CoA dehydrogenase / enoyl-CoA hydratase / 3-hydroxybutyryl-CoA epimerase: mlr5629.
* Acetyl-CoA <=> Acetoacetyl-CoA. 2 Acetyl-CoA <=> CoA + Acetoacetyl-CoA (R00238, EC 2.3.1.9). Catalysed by acetyl-CoA C-acetyltransferase: beta-ketothiolase (mlr3847), mlr5628, mlr7614.
* [Dihydrolipoyllysine-residue (2-methylpropanoyl)transferase] S-(2-methylpropanoyl)dihydrolipoyllysine => 2-Methylpropanoyl-CoA + Enzyme N6-(dihydrolipoyl)lysine. 2-Methylpropanoyl-CoA + Enzyme N6-(dihydrolipoyl)lysine <=> CoA + [Dihydrolipoyllysine-residue (2-methylpropanoyl)transferase] S-(2-methylpropanoyl)dihydrolipoyllysine (R02662, EC 2.3.1.168). Catalysed by 2-oxoisovalerate dehydrogenase E2 component (dihydrolipoyl transacylase): mll4471.
* 2-Methylpropanoyl-CoA => 2-Methylprop-2-enoyl-CoA. 2-Methylpropanoyl-CoA + Acceptor <=> 2-Methylprop-2-enoyl-CoA + Reduced acceptor (R02661, EC 1.3.8.7). Catalysed by acyl-CoA dehydrogenase: mll3094, mlr5042.
* 2-Methylprop-2-enoyl-CoA => (S)-3-Hydroxyisobutyryl-CoA. 2-Methylprop-2-enoyl-CoA + H2O <=> (S)-3-Hydroxyisobutyryl-CoA (R04224, EC 4.2.1.17). Catalysed by enoyl-CoA hydratase: mll5584; 3-hydroxyacyl-CoA dehydrogenase / enoyl-CoA hydratase / 3-hydroxybutyryl-CoA epimerase: mlr5629.
* (S)-3-Hydroxyisobutyrate <=> (S)-Methylmalonate semialdehyde. (S)-3-Hydroxyisobutyrate + NAD+ <=> (S)-Methylmalonate semialdehyde + NADH + H+ (R05066, EC 1.1.1.31). Catalysed by 3-hydroxyisobutyrate dehydrogenase: mlr1203, mlr2606.
* (S)-Methylmalonate semialdehyde => Methylmalonate. (S)-Methylmalonate semialdehyde + NAD+ + H2O <=> Methylmalonate + NADH + H+ (R03869, EC 1.2.1.3). Catalysed by aldehyde dehydrogenase (NAD+): mll2219, mll2319, mll4783, mll7045, mlr6969.
* Methylmalonate => (R)-Methylmalonyl-CoA. Methylmalonate + CoA + ATP <=> (R)-Methylmalonyl-CoA + AMP + Diphosphate (R03383, EC 6.2.1.-). Catalysed by malonyl-CoA/methylmalonyl-CoA synthetase: mlr4763.
* 3-Methylcrotonyl-CoA <=> 3-Hydroxyisovaleryl-CoA. 3-Hydroxyisovaleryl-CoA <=> 3-Methylcrotonyl-CoA + H2O (R04137, EC 4.2.1.17). Catalysed by enoyl-CoA hydratase: mll5584; 3-hydroxyacyl-CoA dehydrogenase / enoyl-CoA hydratase / 3-hydroxybutyryl-CoA epimerase: mlr5629.
* Acetoacetate => Acetoacetyl-CoA. ATP + Acetoacetate + CoA <=> AMP + Diphosphate + Acetoacetyl-CoA (R01357, EC 6.2.1.16). Catalysed by acetoacetyl-CoA synthetase: mlr6539.
* L-Valine <=> 3-Methyl-2-oxobutanoic acid. L-Valine + 2-Oxoglutarate <=> 3-Methyl-2-oxobutanoic acid + L-Glutamate (R01214, EC 2.6.1.42). Catalysed by branched-chain amino acid aminotransferase: mll2664, mlr7635.
* 2-Methyl-3-oxopropanoate => Propanoyl-CoA. 2-Methyl-3-oxopropanoate + CoA + NAD+ <=> Propanoyl-CoA + CO2 + NADH + H+ (R00922, EC 1.2.1.27). Catalysed by malonate-semialdehyde dehydrogenase (acetylating) / methylmalonate-semialdehyde dehydrogenase: mll3987.
* L-Isoleucine <=> (S)-3-Methyl-2-oxopentanoic acid. L-Isoleucine + 2-Oxoglutarate <=> (S)-3-Methyl-2-oxopentanoic acid + L-Glutamate (R02199, EC 2.6.1.42). Catalysed by branched-chain amino acid aminotransferase: mll2664, mlr7635.
* L-3-Aminoisobutanoate <=> (S)-Methylmalonate semialdehyde. L-Alanine + (S)-Methylmalonate semialdehyde <=> Pyruvate + L-3-Aminoisobutanoate (R04187, EC 2.6.1.18). Catalysed by beta-alanine--pyruvate transaminase: mll1632.

## Modules complete in this genome
* Propanoyl-CoA metabolism, propanoyl-CoA => succinyl-CoA (M00741)
